Carbohydrate-active enzymes of one genome, by CAZy family (locus or protein name [GenBank protein]).
Glycoside Hydrolases (GH) in 20 proteins; GlycosylTransferases (GT) in 29 proteins; Carbohydrate Esterases (CE) in 9 proteins; Carbohydrate-Binding Modules (CBM) in 24 proteins

GH3 (1): LIT37_19130 (NagZ) [USK59262.1]
GH13 (4): LIT37_05105 [USK60705.1]; LIT37_05100 [USK60704.1]; LIT37_22365 [USK59816.1]; LIT37_19970 [USK59416.1]
GH15 (1): LIT37_12305 [USK58068.1]
GH18+CE4+GT2 (1): LIT37_14805 [USK58510.1]
GH23 (2): LIT37_09870 [USK61982.1]; LIT37_05720 [USK60823.1]
GH73 (3): LIT37_20665 [USK59541.1]; LIT37_20650 [USK59538.1]; LIT37_02655 [USK60286.1]
GHnc (2): LIT37_23710 [USK62187.1]; LIT37_08505 [USK61342.1]
GT2 (5): LIT37_12245 [USK62019.1]; LIT37_01455 [USK60094.1]; LIT37_10085 [USK61629.1]; LIT37_01450 [USK60093.1]; LIT37_01485 [USK60099.1]
GT4 (7): LIT37_17925 [USK62104.1]; LIT37_20845 [USK59577.1]; LIT37_12980 [USK58186.1]; LIT37_15390 (BshA) [USK58609.1]; LIT37_16920 [USK58883.1]; LIT37_12975 [USK58185.1]; LIT37_20835 [USK59575.1]
GT5 (1): LIT37_12285 (GlgA) [USK58064.1]
GT26 (1): LIT37_20625 [USK59534.1]
GT28 (2): LIT37_13985 [USK62038.1]; LIT37_01580 [USK60118.1]
GT51 (7): LIT37_04305 [USK60561.1]; LIT37_19575 [USK59344.1]; LIT37_05330 [USK60747.1]; LIT37_12025 [USK58021.1]; LIT37_21630 [USK59708.1]; LIT37_15325 [USK58597.1]; LIT37_18145 [USK59107.1]
GT119 (3): LIT37_19940 (RodA) [USK59412.1]; LIT37_07330 (SpovE) [USK61122.1]; LIT37_06710 [USK61006.1]
GTnc (2): LIT37_20820 [USK59572.1]; LIT37_01480 [USK60098.1]
CE4 (6): LIT37_13920 [USK58355.1]; LIT37_00925 (PdaB) [USK60027.1]; LIT37_02850 (fragment) [USK60308.1]; LIT37_20095 [USK59441.1]; LIT37_03245 (PdaA) [USK60381.1]; LIT37_08050 [USK61256.1]
CE9 (1): LIT37_11270 (NagA) [USK61835.1]
CE14 (1): LIT37_15395 (Bshb1) [USK58610.1]
CBM48+GH13 (1): LIT37_12300 (GlgB) [USK58067.1]
CBM50 (14): LIT37_10740 [USK61994.1]; LIT37_03090 [USK60354.1]; LIT37_16440 [USK58799.1]; LIT37_08575 [USK61356.1]; LIT37_08510 [USK61343.1]; LIT37_20460 [USK59510.1]; LIT37_12560 [USK58110.1]; LIT37_17245 (SafA) [USK58943.1]; LIT37_12735 [USK58140.1]; LIT37_11255 [USK61832.1]; LIT37_09250 [USK61481.1]; LIT37_12020 [USK58020.1]; LIT37_15640 [USK58654.1]; LIT37_17475 [USK58985.1]
CBM50+CBM50 (2): LIT37_13505 [USK58278.1]; LIT37_03745 [USK60475.1]
CBM50+CBM50+CBM50 (2): LIT37_20675 [USK59543.1]; LIT37_06220 [USK60917.1]
CBM50+CBM50+CBM50+CBM50+GH18 (1): LIT37_18820 [USK59203.1]
CBM50+CBM50+CBM50+GH18 (1): LIT37_09850 [USK61981.1]
CBM50+CBM50+GH18 (3): LIT37_19470 [USK59325.1]; LIT37_10680 [USK61737.1]; LIT37_04470 [USK60589.1]

This is Peribacillus asahii CK1.